Pathway: Histidine metabolism - Candidatus Mycalebacterium zealandia
KEGG pathway mzl00340
Organism: Candidatus Mycalebacterium zealandia (Prokaryotes > Bacteria > Thermodesulfobacteriota > Mycalebacterium)
Genes are placed on KEGG's reference pathway by orthology. The organism may not use every step.
Only part of this genome's gene assignments is listed here.
Class: Metabolism > Amino acid metabolism

## Histidine biosynthesis, PRPP => histidine (module M00026, partly present)
1) 5-Phospho-alpha-D-ribose 1-diphosphate <=> 1-(5-Phospho-D-ribosyl)-ATP. Reaction R01071.
2) 1-(5-Phospho-D-ribosyl)-ATP => Phosphoribosyl-AMP. 1-(5-Phospho-D-ribosyl)-ATP + H2O <=> Phosphoribosyl-AMP + Diphosphate (R04035, EC 3.6.1.31). Catalysed by phosphoribosyl-AMP cyclohydrolase / phosphoribosyl-ATP pyrophosphohydrolase: GKS04_05435.
3) Phosphoribosyl-AMP => 5-(5-Phospho-D-ribosylaminoformimino)-1-(5-phosphoribosyl)-imidazole-4-carboxamide. Phosphoribosyl-AMP + H2O <=> 5-(5-Phospho-D-ribosylaminoformimino)-1-(5-phosphoribosyl)-imidazole-4-carboxamide (R04037, EC 3.5.4.19). Catalysed by phosphoribosyl-AMP cyclohydrolase / phosphoribosyl-ATP pyrophosphohydrolase: GKS04_05435.
4) 5-(5-Phospho-D-ribosylaminoformimino)-1-(5-phosphoribosyl)-imidazole-4-carboxamide <=> N-(5'-Phospho-D-1'-ribulosylformimino)-5-amino-1-(5''-phospho-D-ribosyl)-4-imidazolecarboxamide (R04640, EC 5.3.1.16). Catalysed by phosphoribosylformimino-5-aminoimidazole carboxamide ribotide isomerase: hisA (GKS04_02435).
5) N-(5'-Phospho-D-1'-ribulosylformimino)-5-amino-1-(5''-phospho-D-ribosyl)-4-imidazolecarboxamide => D-erythro-1-(Imidazol-4-yl)glycerol 3-phosphate. N-(5'-Phospho-D-1'-ribulosylformimino)-5-amino-1-(5''-phospho-D-ribosyl)-4-imidazolecarboxamide + L-Glutamine <=> D-erythro-1-(Imidazol-4-yl)glycerol 3-phosphate + 1-(5'-Phosphoribosyl)-5-amino-4-imidazolecarboxamide + L-Glutamate (R04558, EC 4.3.2.10). Catalysed by imidazole glycerol-phosphate synthase subunit HisF: hisF (GKS04_02430); imidazole glycerol-phosphate synthase subunit HisH: hisH (GKS04_00960).
6) D-erythro-1-(Imidazol-4-yl)glycerol 3-phosphate => 3-(Imidazol-4-yl)-2-oxopropyl phosphate. D-erythro-1-(Imidazol-4-yl)glycerol 3-phosphate <=> 3-(Imidazol-4-yl)-2-oxopropyl phosphate + H2O (R03457, EC 4.2.1.19). Catalysed by imidazoleglycerol-phosphate dehydratase: hisB (GKS04_00965).
7) 3-(Imidazol-4-yl)-2-oxopropyl phosphate <=> L-Histidinol phosphate. Reaction R03243.
8) L-Histidinol phosphate => L-Histidinol. Reaction R03013.
9) L-Histidinol => L-Histidinal. L-Histidinol + NAD+ <=> L-Histidinal + NADH + H+ (R03012, EC 1.1.1.23). Catalysed by histidinol dehydrogenase: hisD (GKS04_04555).
10) L-Histidinal => L-Histidine. L-Histidinal + H2O + NAD+ <=> L-Histidine + NADH + H+ (R01163, EC 1.1.1.23). Catalysed by histidinol dehydrogenase: hisD.

## Further reactions
L-Glutamate + L-Cysteine => gamma-L-Glutamyl-L-cysteine. ATP + L-Glutamate + L-Cysteine <=> ADP + Orthophosphate + gamma-L-Glutamyl-L-cysteine (R00894, EC 6.3.2.2). Catalysed by glutamate---cysteine ligase: gshA (GKS04_01455).
